Organism: Gossypium hirsutum
Source: MapMan bin assignment (PLAZA 5.0)

Homocysteine (6):
Gohir.A02G033600, Gohir.A03G146600, Gohir.A08G065100, Gohir.D02G040200, Gohir.D02G169700, Gohir.D08G073600

Subgroup 2 (5):
Gohir.D06G122900, Gohir.A05G109500, Gohir.A06G115700, Gohir.D05G109900, Gohir.A05G109600

MapMan bin: Amino acid metabolism > biosynthesis > aspartate family > aspartate-derived amino acids > methionine > S-methylmethionine cycle
Identifier: 4.1.2.2.6.3
Parent bin: Amino acid metabolism > biosynthesis > aspartate family > aspartate-derived amino acids > methionine
Child terms with annotated genes: Amino acid metabolism > biosynthesis > aspartate family > aspartate-derived amino acids > methionine > S-methylmethionine cycle > homocysteine S-methyltransferase (6); Amino acid metabolism > biosynthesis > aspartate family > aspartate-derived amino acids > methionine > S-methylmethionine cycle > methionine S-methyltransferase (5)
